Organism: Furculomyces boomerangus. Proteins placed by automatic annotation (unreviewed entries).

Sub-pathway: AMP from adenine
Step 1 of 1: adenine phosphoribosyltransferase (EC 2.4.2.7). Genes: BB559_001792 (A0A2T9Z0J0)
  AMP + diphosphate = 5-phospho-alpha-D-ribose 1-diphosphate + adenine [RHEA:16609]

Pathway: AMP biosynthesis via salvage pathway (purine metabolism) in Furculomyces boomerangus.
